Exchange and demand reactions in unclassified Alistipes (metagenomic species pangenome msp_1209)
Subsystem of Gut microbiome atlas model msp_1209, a genome-scale metabolic model of unclassified Alistipes (metagenomic species pangenome msp_1209). It holds 115 reactions.

Boundary reactions, boundary, both ways: Cl-; Cu2+; Mg; Ca2+; H2O; Fe2+; fe3; L-Alanine; L-Arginine; L-Asparagine; L-Aspartate; L-Cysteine; L-Glutamate; L-Glutamine; L-Histidine; L-Isoleucine; L-Leucine; L-Lysine; L-Methionine; L-Phenylalanine; L-Threonine; L-Tryptophan; L-Tyrosine; L-Valine; Glycine; L-Proline; Mn2+; Co2+; Folate; H+; Zn2+; L-Serine.
Boundary reactions, boundary, closed by default: Sulfate; NH3; O2; Amylotriose; Cytidine; Cytosine; D-Alanine; Deoxyguanosine; Deoxyinosine; Deoxyuridine; D-Serine; GLUM; Glycerol; GSH; Guanine; Homocysteine; L-Inositol; PPi; XAN; Carnosine; Cys-Gly; Glycolaldehyde; Maltohexaose; Methanol; N-Acetyl-D-glucosamine; Putrescine; Sorbitol; Spermidine; Taurine; Thiamin; Adenine; Nicotinamide; D-Glutamate; Siroheme; Menaquinone 7; 2-Demethylmenaquinone 8; Menaquinone 8; Ubiquinone-8; Neu5Ac; Nicotinamide ribonucleotide; 1,2-Diacyl-sn-glycerol dioctadecanoyl; L-Fucose; Amylose; Melitose; H2O2; Sulfite.
Boundary reactions, boundary, leaves the system: Biomass; Butyrate; D-Lactate; Formate; Propionate; CO2; Acetate; Succinate; Acetaldehyde; Choline; Acetoacetate; Fumarate; Isovaleric acid.
Boundary reactions, boundary, enters the system: Phosphate; D-Glucose; Adenosine; AMP; Deoxyadenosine; D-Ribose; Heme; HYXN; Inosine; LACT; Maltose; Niacin; Pyridoxal; Riboflavin; Sucrose; Thyminose; Uracil; Uridine; PAN; D-Fructose; D-Mannose; beta D-Galactose; Starch; Melibiose.